Metabolic network rhea_DANRE of Danio rerio (Zebrafish) (Brachydanio rerio): one group of reactions.

- primary-amine oxidase: 2-phenylacetaldehyde + NH4(+) + H2O2 <=> 2-phenylethylamine + O2 + H2O [generic compartment 1]. Genes: maoa
- primary-amine oxidase: indole-3-acetaldehyde + NH4(+) + H2O2 <=> O2 + tryptamine + H2O [generic compartment 1]. Genes: maoa
- primary-amine oxidase: (4-hydroxyphenyl)acetaldehyde + NH4(+) + H2O2 <=> tyramine + O2 + H2O [generic compartment 1]. Genes: maoa
- monoamine oxidase: (R)-adrenaline + O2 + H2O <=> (R)-3,4-dihydroxymandelaldehyde + methylamine + H2O2 [generic compartment 1]. Genes: maoa
- protein-lysine 6-oxidase: (S)-2-amino-6-oxohexanoyl-[protein] + NH4(+) + H2O2 <=> L-lysyl-[protein] + O2 + H2O [generic compartment 1]. Genes: loxl2a or loxl2b or loxl3a or loxl3b
- monoamine oxidase: a primary amine + an aldehyde + H2O2 <=> a secondary aliphatic amine + O2 + H2O [generic compartment 1]. Genes: maoa
- primary-amine oxidase: a primary methyl amine + O2 + H2O <=> an aldehyde + NH4(+) + H2O2 [generic compartment 1]. Genes: maoa
- monoamine oxidase: (R)-3,4-dihydroxymandelaldehyde + NH4(+) + H2O2 <=> (R)-noradrenaline + O2 + H2O [generic compartment 1]. Genes: maoa
- primary-amine oxidase: 3,4-dihydroxyphenylacetaldehyde + NH4(+) + H2O2 <=> dopamine + O2 + H2O [generic compartment 1]. Genes: maoa
- primary-amine oxidase: (5-hydroxyindol-3-yl)acetaldehyde + NH4(+) + H2O2 <=> serotonin + O2 + H2O [generic compartment 1]. Genes: maoa

Group: Oxidoreductases: acting on the CH-NH2 group of donors (EC 1.4)
